A KEGG organism pathway
Organism: Xanthomonas bundabergensis (Prokaryotes > Bacteria > other Gammaproteobacteria > Xanthomonas)
The steps and any description are KEGG's general ones. This genome's genes are matched to them by orthology.
Only part of this genome's gene assignments is listed here.

## Genes
* mnmA (AB3X10_11770): tRNA-uridine 2-sulfurtransferase [K00566; EC 2.8.1.13]
* AB3X10_08690: sulfurtransferase [K01011; EC 2.8.1.1, 2.8.1.2]
* AB3X10_18825: sulfurtransferase [K01011; EC 2.8.1.1, 2.8.1.2]
* thiS (AB3X10_05670): sulfur carrier protein [K03154]
* moaC (AB3X10_17085): cyclic pyranopterin monophosphate synthase [K03637; EC 4.6.1.17]
* moaB (AB3X10_17855): molybdopterin adenylyltransferase [K03638; EC 2.7.7.75]
* moaA (AB3X10_17095): GTP 3',8-cyclase [K03639; EC 4.1.99.22]
* moeB (AB3X10_10730): sulfur-carrier protein adenylyltransferase/sulfurtransferase [K21147; EC 2.7.7.80, 2.7.7.-, 2.8.1.11, 2.8.1.-]

The pathway described above: Sulfur relay system - Xanthomonas bundabergensis
KEGG pathway xbn04122
Class: Genetic Information Processing > Folding, sorting and degradation

Ubiquitin and ubiquitin-like proteins (Ubls) are signalling messengers that control many cellular functions, such as cell proliferation, apoptosis, and DNA repair. It is suggested that Ub-protein modification evolved from prokaryotic sulfurtransfer systems. Molybdenum cofactor (Moco) and thiamin are sulfur-containing cofactors whose biosynthesis includes a key sulfur transfer step that uses unique sulfur carrier proteins, MoaD and ThiS. Ubiquitin, MoaD, and ThiS are all structurally related proteins whose C-termini are activated through adenylation by homologous E1-like enzymes. s2T biosynthesis may share similar chemistry with Moco and thiamin synthesis. In Saccharomyces cerevisiae, Urm1 and Uba4 function as part of a ubl protein conjugation system, though they have sequence homology to bacterial sulfur-transfer enzymes and the ability to function in sulfur transfer.
